Organism: Populus trichocarpa
Source: PlantGSEA

Genes (1):
Potri.011G082400

Gene list: KEGG_POLYNEURIDINE-ALDEHYDE_ESTERASE
polyneuridine-aldehyde esterase
